Pathway: Nucleotide excision repair - Laccaria bicolor
KEGG pathway lbc03420
Organism: Laccaria bicolor (Eukaryotes > Fungi > Basidiomycetes > Agaricomycetes)
Derived from the reference map by orthology, which does not show that the pathway is active here.
Class: Genetic Information Processing > Replication and repair

Nucleotide excision repair (NER) is a mechanism to recognize and repair bulky DNA damage caused by compounds, environmental carcinogens, and exposure to UV-light. In humans hereditary defects in the NER pathway are linked to at least three diseases: xeroderma pigmentosum (XP), Cockayne syndrome (CS), and trichothiodystrophy (TTD). The repair of damaged DNA involves at least 30 polypeptides within two different sub-pathways of NER known as transcription-coupled repair (TCR-NER) and global genome repair (GGR-NER). TCR refers to the expedited repair of lesions located in the actively transcribed strand of genes by RNA polymerase II (RNAP II). In GGR-NER the first step of damage recognition involves XPC-hHR23B complex together with XPE complex (in prokaryotes, uvrAB complex). The following steps of GGR-NER and TCR-NER are similar.

Genes:
  LACBIDRAFT_297356: hypothetical protein [K03657; EC 5.6.2.4]
  LACBIDRAFT_317013: hypothetical protein [K03868; EC 2.3.2.32]
  LACBIDRAFT_237655: hypothetical protein [K10609]
  LACBIDRAFT_309027: hypothetical protein [K10610]
  LACBIDRAFT_312109: hypothetical protein [K10838]
  LACBIDRAFT_247017: hypothetical protein [K10839]
  LACBIDRAFT_327452: hypothetical protein [K03006; EC 2.7.7.6]
  LACBIDRAFT_229137: hypothetical protein [K03010; EC 2.7.7.6]
  LACBIDRAFT_232470: hypothetical protein [K03011]
  LACBIDRAFT_187652: hypothetical protein [K03012]
  LACBIDRAFT_184892: hypothetical protein [K03013]
  LACBIDRAFT_163919: hypothetical protein [K03014]
  LACBIDRAFT_294947: hypothetical protein [K03015]
  LACBIDRAFT_291551: hypothetical protein [K03016]
  LACBIDRAFT_184025: hypothetical protein [K03017]
  LACBIDRAFT_190666: hypothetical protein [K03007]
  LACBIDRAFT_246020: hypothetical protein [K03009]
  LACBIDRAFT_190677: hypothetical protein [K03008]
  LACBIDRAFT_305450: hypothetical protein [K02202; EC 2.7.11.22, 2.7.11.23]
  LACBIDRAFT_316073: hypothetical protein [K10842]
  LACBIDRAFT_242480: hypothetical protein [K06634]
  LACBIDRAFT_184863: hypothetical protein [K10843; EC 5.6.2.4]
  LACBIDRAFT_319363: hypothetical protein [K10844; EC 5.6.2.3]
  LACBIDRAFT_318336: hypothetical protein [K10845]
  LACBIDRAFT_313773: hypothetical protein [K03141]
  LACBIDRAFT_249203: hypothetical protein [K03142]
  LACBIDRAFT_313788: hypothetical protein [K03143]
  LACBIDRAFT_257057: hypothetical protein [K03144]
  LACBIDRAFT_297010: hypothetical protein [K10846]
  LACBIDRAFT_242668: hypothetical protein [K10847]
  LACBIDRAFT_182415: hypothetical protein [K07466]
  LACBIDRAFT_244225: hypothetical protein [K10739]
  LACBIDRAFT_297715: hypothetical protein [K10740]
  LACBIDRAFT_306768: hypothetical protein [K10848; EC 3.1.-.-]
  LACBIDRAFT_147485: hypothetical protein [K10849]
  LACBIDRAFT_251819: hypothetical protein [K02327; EC 2.7.7.7]
  LACBIDRAFT_324932: hypothetical protein [K02328]
  LACBIDRAFT_305369: hypothetical protein [K03504]
  LACBIDRAFT_305169: hypothetical protein [K03505]
  LACBIDRAFT_312780: hypothetical protein [K02324; EC 2.7.7.7]
  LACBIDRAFT_311879: hypothetical protein [K02325; EC 2.7.7.7]
  LACBIDRAFT_309028: hypothetical protein [K03506; EC 2.7.7.7]
  LACBIDRAFT_250172: hypothetical protein [K04802]
  LACBIDRAFT_303901: hypothetical protein [K10754]
  LACBIDRAFT_232800: hypothetical protein [K10755]
  LACBIDRAFT_301075: hypothetical protein [K10755]
  LACBIDRAFT_229498: hypothetical protein [K10756]
  LACBIDRAFT_318048: hypothetical protein [K10756]
  LACBIDRAFT_187450: hypothetical protein [K10747; EC 6.5.1.1, 6.5.1.6, 6.5.1.7]
